Organism: Tsukamurella spumae. Proteins placed by automatic annotation (unreviewed entries).

Sub-pathway: L-homocysteine from O-succinyl-L-homoserine
Step 1 of 1. Genes: metZ (HF999_01780, A0A846WVG1)
  O-succinyl-L-homoserine + hydrogen sulfide = L-homocysteine + succinate [RHEA:27826]

Sub-pathway: L-homoserine from L-aspartate
Step 1 of 3: aspartate kinase (EC 2.7.2.4). Genes: HF999_06030 (A0A846WXP1)
  L-aspartate + ATP = 4-phospho-L-aspartate + ADP [RHEA:23776]
Step 2 of 3: aspartate-semialdehyde dehydrogenase (EC 1.2.1.11). Genes: asd (HF999_06035, A0A846X0S0)
  L-aspartate 4-semialdehyde + phosphate + NADP(+) = 4-phospho-L-aspartate + NADPH + H(+) [RHEA:24284]
Step 3 of 3: homoserine dehydrogenase (EC 1.1.1.3). Genes: HF999_09670 (A0A846WZE2)
  L-homoserine + NAD(+) = L-aspartate 4-semialdehyde + NADH + H(+) [RHEA:15757]
  L-homoserine + NADP(+) = L-aspartate 4-semialdehyde + NADPH + H(+) [RHEA:15761]

Sub-pathway: L-methionine from L-homocysteine (MetE route)
Step 1 of 1: 5-methyltetrahydropteroyltriglutamate--homocysteine S-methyltransferase (EC 2.1.1.14). Genes: metE (HF999_18270, A0A846X9F1)
  5-methyltetrahydropteroyltri-L-glutamate + L-homocysteine = tetrahydropteroyltri-L-glutamate + L-methionine [RHEA:21196]

Sub-pathway: L-methionine from L-homocysteine (MetH route)
Step 1 of 1: methionine synthase (EC 2.1.1.13). Genes: metH (HF999_01270, A0A846WV71)
  (6S)-5-methyl-5,6,7,8-tetrahydrofolate + L-homocysteine = (6S)-5,6,7,8-tetrahydrofolate + L-methionine [RHEA:11172]

Sub-pathway: O-acetyl-L-homoserine from L-homoserine
Step 1 of 1: homoserine O-acetyltransferase (EC 2.3.1.31). Genes: metXA (HF999_17485, A0A846X6P1)
  L-homoserine + acetyl-CoA = O-acetyl-L-homoserine + CoA [RHEA:13701]

Pathway: L-methionine biosynthesis via de novo pathway (amino-acid biosynthesis) in Tsukamurella spumae.
